Methionine biosynthesis in Nitrosophilus alvini EPR55-1

Genome GCF_015100395.1 (Campylobacterota); 7 of 10 orthologous groups present.

- ThrA, Homoserine dehydrogenase (COG0460; EC 1.1.1.3): EPR_RS08150 (WP_200762729.1, 422 aa)
  (1) L-homoserine + NAD(+) = L-aspartate 4-semialdehyde + NADH + H(+). (2) L-homoserine + NADP(+) = L-aspartate 4-semialdehyde + NADPH + H(+)
- MET2, Homoserine O-acetyltransferase (COG2021; EC 2.3.1.31): EPR_RS06655 (WP_200762467.1, 369 aa)
  L-homoserine + acetyl-CoA = O-acetyl-L-homoserine + CoA
- MET17, O-acetylhomoserine sulfhydrylase (COG2873; EC 2.5.1.49): EPR_RS00750 (WP_200763101.1, 421 aa)
  O-acetyl-L-homoserine + methanethiol = L-methionine + acetate + H(+)
- MetE, Methionine synthase II (cobalamin-independent) (COG0620; EC 2.1.1.14): EPR_RS04890 (WP_200762146.1, 756 aa)
  5-methyltetrahydropteroyltri-L-glutamate + L-homocysteine = tetrahydropteroyltri-L-glutamate + L-methionine
- MetH1, Methionine synthase I (cobalamin-dependent), methyltransferase domain (COG0646; EC 2.1.1.13): EPR_RS02680 (WP_234697164.1, 1153 aa)
  (6S)-5-methyl-5,6,7,8-tetrahydrofolate + L-homocysteine = (6S)-5,6,7,8-tetrahydrofolate + L-methionine
- MetH2, Methionine synthase I, cobalamin-binding domain (COG1410; EC 2.1.1.13): EPR_RS02680 (WP_234697164.1, 1153 aa)
  (6S)-5-methyl-5,6,7,8-tetrahydrofolate + L-homocysteine = (6S)-5,6,7,8-tetrahydrofolate + L-methionine
- MetK, S-adenosylmethionine synthetase (COG0192; EC 2.5.1.6): EPR_RS05420 (WP_200762241.1, 398 aa), EPR_RS07405 (WP_200762594.1, 384 aa)
  L-methionine + ATP + H2O = S-adenosyl-L-methionine + phosphate + diphosphate
Not found in this genome: MetA (COG1897), MetC (COG0626), MetK2 (COG1812)
